Pathway: Peroxisome - Streptomyces actuosus
KEGG pathway sact04146
Organism: Streptomyces actuosus (Prokaryotes > Bacteria > Actinomycetota > Streptomyces)
Genes are placed on KEGG's reference pathway by orthology. The organism may not use every step.
Only part of this genome's gene assignments is listed here.
Class: Cellular Processes > Transport and catabolism

Peroxisomes are essential organelles that play a key role in redox signalling and lipid homeostasis. They contribute to many crucial metabolic processes such as fatty acid oxidation, biosynthesis of ether lipids and free radical detoxification. The biogenesis of peroxisomes starts with the early peroxins PEX3, PEX16 and PEX19 and proceeds via several steps. The import of membrane proteins into peroxisomes needs PEX19 for recognition, targeting and insertion via docking at PEX3. Matrix proteins in the cytosol are recognized by peroxisomal targeting signals (PTS) and transported to the docking complex at the peroxisomal membrane. Peroxisomes' deficiencies lead to severe and often fatal inherited peroxisomal disorders (PD). PDs are usually classified in two groups. The first group is disorders of peroxisome biogenesis which include Zellweger syndrome, and the second group is single peroxisomal enzyme deficiencies.

[Genes]
DMT42_33165: NADP-dependent isocitrate dehydrogenase [K00031; EC 1.1.1.42]
DMT42_35585: FAD-binding oxidoreductase [K00803; EC 2.5.1.26]
DMT42_14635: hydroxymethylglutaryl-CoA lyase [K01640; EC 4.1.3.4]
DMT42_32325: carnitine dehydratase [K01796; EC 5.1.99.4]
DMT42_02090: long-chain-fatty-acid--CoA ligase [K01897; EC 6.2.1.3]
DMT42_02605: long-chain fatty acid--CoA ligase [K01897; EC 6.2.1.3]
DMT42_03170: long-chain fatty acid--CoA ligase [K01897; EC 6.2.1.3]
DMT42_07520: acyl-CoA synthetase [K01897; EC 6.2.1.3]
DMT42_10670: long-chain fatty acid--CoA ligase [K01897; EC 6.2.1.3]
DMT42_13150: long-chain fatty acid--CoA ligase [K01897; EC 6.2.1.3]
DMT42_22620: long-chain fatty acid--CoA ligase [K01897; EC 6.2.1.3]
DMT42_31600: long-chain fatty acid--CoA ligase [K01897; EC 6.2.1.3]
DMT42_32745: long-chain fatty acid--CoA ligase [K01897; EC 6.2.1.3]
DMT42_25810: NAD(+) diphosphatase [K03426; EC 3.6.1.22]
DMT42_02085: catalase HPII [K03781; EC 1.11.1.6]
DMT42_25935: catalase [K03781; EC 1.11.1.6]
DMT42_30590: catalase [K03781; EC 1.11.1.6]
DMT42_13665: superoxide dismutase [K04564; EC 1.15.1.1]
